PpGpp biosynthesis in Aeromonas salmonicida subsp. pectinolytica 34mel

Class: Purine metabolism. Proteins placed by automatic annotation (unreviewed entries).

Sub-pathway: ppGpp from GDP
Step 1 of 1: guanosine-3',5'-bis(diphosphate) 3'-diphosphatase (EC 3.1.7.2). Genes: spoT (Asalp_00320, T0P9B0)
  guanosine 3',5'-bis(diphosphate) + H2O = GDP + diphosphate + H(+) [RHEA:14253]

Sub-pathway: ppGpp from GTP
Step 2 of 2: guanosine-5'-triphosphate,3'-diphosphate diphosphatase (EC 3.6.1.40). Genes: gppA (Asalp_44610, T0QZ09)
  guanosine 3'-diphosphate 5'-triphosphate + H2O = guanosine 3',5'-bis(diphosphate) + phosphate + H(+) [RHEA:13073]
